Lipid A biosynthesis in Schaalia meyeri W712

Genome GCF_001262055.1 (Actinomycetota); 1 of 9 orthologous groups present.

- LpxP, Palmitoleoyl-ACP: Kdo2-lipid-IV acyltransferase (COG1560; EC 2.3.1.242): ADJ76_RS02630 (WP_050694668.1, 308 aa)
Not found in this genome: LpxA (COG1043), LpxC (COG0774), LpxD (COG1044), LpxB (COG0763), LpxK (COG1663), KdsA (COG2877), KdsB (COG1212), KdtA (COG1519)
